D-glucarate degradation in Nonomuraea aridisoli

Class: Carbohydrate acid metabolism. Proteins placed by automatic annotation (unreviewed entries).

Sub-pathway: 2,5-dioxopentanoate from D-glucarate
Step 2 of 2: 5-dehydro-4-deoxyglucarate dehydratase (EC 4.2.1.41). Genes: kdgD (C1J01_10480, A0A2W2E719), C1J01_11900 (A0A2W2EAD9)
  5-dehydro-4-deoxy-D-glucarate + H(+) = 2,5-dioxopentanoate + CO2 + H2O [RHEA:24608]
